A KEGG organism pathway
Organism: Marinobacter psychrophilus (Prokaryotes > Bacteria > other Gammaproteobacteria > Marinobacter)
Projected from a reference pathway through KEGG orthologs, so not all of it need apply to this organism.

[Reaction sequence 1]
1. Acetyl-CoA <=> Acetyl phosphate. Acetyl-CoA + Orthophosphate <=> CoA + Acetyl phosphate (R00230, EC 2.3.1.8). Catalysed by phosphate acetyltransferase: ABA45_08055.
2. Acetyl phosphate <=> Acetate. ATP + Acetate <=> ADP + Acetyl phosphate (R00315, EC 2.7.2.1). Catalysed by acetate kinase: ABA45_08060.

[Further reactions]
  L-Cysteate => Taurine. L-Cysteate <=> Taurine + CO2 (R01682, EC 4.1.1.15). Catalysed by glutamate decarboxylase: ABA45_16805.
  L-Glutamate => 2-Oxoglutarate. L-Glutamate + NAD+ + H2O <=> 2-Oxoglutarate + Ammonia + NADH + H+ (R00243, EC 1.4.1.2). Catalysed by glutamate dehydrogenase: ABA45_05415.
  Taurine => 5-L-Glutamyl-taurine. (5-L-Glutamyl)-peptide + Taurine <=> Peptide + 5-L-Glutamyl-taurine (R01687, EC 2.3.2.2). Catalysed by gamma-glutamyltranspeptidase / glutathione hydrolase: ggt (ABA45_07150).
  L-Alanine <=> Pyruvate. L-Alanine + NAD+ + H2O <=> Pyruvate + Ammonia + NADH + H+ (R00396, EC 1.4.1.1). Catalysed by alanine dehydrogenase: ABA45_01400.
  3-Sulfino-L-alanine => Hypotaurine. 3-Sulfino-L-alanine <=> Hypotaurine + CO2 (R02466, EC 4.1.1.15). Catalysed by glutamate decarboxylase: ABA45_16805.

Name of this pathway: Taurine and hypotaurine metabolism - Marinobacter psychrophilus
KEGG pathway mpq00430
Class: Metabolism > Metabolism of other amino acids

[Modules complete in this genome]
  Phosphate acetyltransferase-acetate kinase pathway, acetyl-CoA => acetate (M00579)
